Sphingolipid metabolism in Coptotermes formosanus

Class: Lipid metabolism. Proteins placed by automatic annotation (unreviewed entries).

Member. Genes: Cfor_03552 (A0A6L2QDU9)
  sphinganine + octadecanoyl-CoA = N-(octadecanoyl)-sphinganine + CoA + H(+) [RHEA:36547]
Member. Genes: Cfor_06743 (A0A6L2PA90)
  UDP-alpha-D-xylose + an N-acylsphing-4-enine = a beta-D-xylosyl-(1<->1')-N-acylsphing-4-enine + UDP + H(+) [RHEA:70243]
  N-(9Z-octadecenoyl)-sphing-4-enine + UDP-alpha-D-xylose = beta-D-xylosyl-(1<->1')-N-(9Z-octadecenoyl)-sphing-4-enine + UDP + H(+) [RHEA:70247]
